MapMan bin: Enzyme classification > EC_1 oxidoreductases > EC_1.6 oxidoreductase acting on NADH or NADPH
Species: Brassica napus
Database: MapMan bin assignment (PLAZA 5.0)
Identifier: 50.1.6
Parent bin: Enzyme classification > EC_1 oxidoreductases

Genes assigned to this bin (1):
- C05p48480
